# Photosynthesis > photophosphorylation > cytochrome b6/f complex > assembly > assembly factor (HCF222)

Organism: Arabidopsis thaliana
Source: MapMan bin assignment (MapMan store resource 532)

Genes assigned to this bin (1):
- AT5G15802 (chaperone)

Identifier: 1.1.2.9.4
Parent bin: Photosynthesis > photophosphorylation > cytochrome b6/f complex > assembly
